Organism: Apilactobacillus ozensis DSM 23829 = JCM 17196. Proteins placed by automatic annotation (unreviewed entries).

Sub-pathway: (S)-tetrahydrodipicolinate from L-aspartate
Step 1 of 4: aspartate kinase (EC 2.7.2.4). Genes: FD06_GL000036 (A0A0R2AT19)
  L-aspartate + ATP = 4-phospho-L-aspartate + ADP [RHEA:23776]
Step 2 of 4: aspartate-semialdehyde dehydrogenase (EC 1.2.1.11). Genes: asd (FD06_GL000029, A0A0R2ARC9)
  L-aspartate 4-semialdehyde + phosphate + NADP(+) = 4-phospho-L-aspartate + NADPH + H(+) [RHEA:24284]
Step 3 of 4: 4-hydroxy-tetrahydrodipicolinate synthase (EC 4.3.3.7). Genes: dapA (FD06_GL000032, A0A0R2B0E1)
  L-aspartate 4-semialdehyde + pyruvate = (2S,4S)-4-hydroxy-2,3,4,5-tetrahydrodipicolinate + H2O + H(+) [RHEA:34171]
Step 4 of 4: 4-hydroxy-tetrahydrodipicolinate reductase (EC 1.17.1.8). Genes: dapB (FD06_GL000031, A0A0R2ATE8)
  (S)-2,3,4,5-tetrahydrodipicolinate + NADP(+) + H2O = (2S,4S)-4-hydroxy-2,3,4,5-tetrahydrodipicolinate + NADPH + H(+) [RHEA:35331]
  (S)-2,3,4,5-tetrahydrodipicolinate + NAD(+) + H2O = (2S,4S)-4-hydroxy-2,3,4,5-tetrahydrodipicolinate + NADH + H(+) [RHEA:35323]

Sub-pathway: LL-2,6-diaminopimelate from (S)-tetrahydrodipicolinate (acetylase route)
Step 1 of 3: tetrahydrodipicolinate N-acetyltransferase (EC 2.3.1.89). Genes: dapH (FD06_GL000034, A0A0R2AS23)
  (S)-2,3,4,5-tetrahydrodipicolinate + acetyl-CoA + H2O = L-2-acetamido-6-oxoheptanedioate + CoA [RHEA:13085]
Step 3 of 3: N-acetyldiaminopimelate deacetylase (EC 3.5.1.47). Genes: FD06_GL000033 (A0A0R2B468)
  N-acetyl-(2S,6S)-2,6-diaminopimelate + H2O = (2S,6S)-2,6-diaminopimelate + acetate [RHEA:20405]

Sub-pathway: LL-2,6-diaminopimelate from (S)-tetrahydrodipicolinate (succinylase route)
Step 3 of 3: succinyl-diaminopimelate desuccinylase (EC 3.5.1.18). Genes: FD06_GL000716 (A0A0R2AKN5), FD06_GL000809 (A0A0R2AUQ3)
  N-succinyl-(2S,6S)-2,6-diaminopimelate + H2O = (2S,6S)-2,6-diaminopimelate + succinate [RHEA:22608]

Sub-pathway: DL-2,6-diaminopimelate from LL-2,6-diaminopimelate
Step 1 of 1: diaminopimelate epimerase (EC 5.1.1.7). Genes: dapF (FD06_GL000037, A0A0R2ASL6)
  (2S,6S)-2,6-diaminopimelate = meso-2,6-diaminopimelate [RHEA:15393]

Sub-pathway: L-lysine from DL-2,6-diaminopimelate
Step 1 of 1: diaminopimelate decarboxylase (EC 4.1.1.20). Genes: lysA (FD06_GL000035, A0A0R2ARE0)
  meso-2,6-diaminopimelate + H(+) = L-lysine + CO2 [RHEA:15101]

Pathway: L-lysine biosynthesis via DAP pathway (amino-acid biosynthesis) in Apilactobacillus ozensis DSM 23829 = JCM 17196.
